A KEGG organism pathway
Organism: Tsukamurella tyrosinosolvens (Prokaryotes > Bacteria > Actinomycetota > Tsukamurella)
The steps and any description are KEGG's general ones. This genome's genes are matched to them by orthology.

Interactions and regulation (reference wiring, genes placed by orthology):
- Orthophosphate is linked to ASU32_03335 [senX3] (relation type not given).
- ASU32_03335 [senX3] activates ASU32_03340 [regX3] by phosphorylation.
- ASU32_03340 [regX3] induces expression of ASU32_22690 [ALP], ASU32_20205 [pstS] and ASU32_03335 [senX3].
- Potassium cation activates ASU32_05260 [kdpD].
- ASU32_05260 [kdpD] activates ASU32_05255 [kdpE] by phosphorylation.
- ASU32_05255 [kdpE] induces expression of ASU32_05275 [kdpA], ASU32_05270 [kdpB] and ASU32_05265 [kdpC].
- ASU32_20160 [desK] activates ASU32_20165 [desR] by phosphorylation.
- ASU32_05040 [mprB] activates ASU32_05035 [mprA] by phosphorylation.
- ASU32_05035 [mprA] induces expression of ASU32_05045 [pepD].
- CO is linked to ASU32_00520 [devS] group (ASU32_00520 [devS], ASU32_18970 [devS], ASU32_19505 [devS], ASU32_23500 [devS]) (relation type not given).
- ASU32_00520 [devS] group activates ASU32_00515 [devR]/ASU32_19500 [devR]/ASU32_23490 [devR] by phosphorylation.
- Nitric oxide is linked to ASU32_00520 [devS] group (relation type not given).
- ASU32_01055 [mtrB]/ASU32_17695 [mtrB] activates ASU32_17700 [mtrA] by phosphorylation.
- ASU32_17700 [mtrA] induces expression of ASU32_00005 [dnaA].
- ASU32_08795 [glnD] activates ASU32_08790 [glnB].

Genes:
- ASU32_22690: alkaline phosphatase [K01077; EC 3.1.3.1]
- ASU32_03525: alkaline phosphatase [K01113; EC 3.1.3.1]
- ASU32_08465: alkaline phosphatase [K01113; EC 3.1.3.1]
- ASU32_03335: two-component sensor histidine kinase [K07768; EC 2.7.13.3]
- ASU32_03340: DNA-binding response regulator [K07776]
- ASU32_20205: phosphate ABC transporter substrate-binding protein PstS [K02040]
- ASU32_17730: hypothetical protein [K04771; EC 3.4.21.107]
- ASU32_05260: sensor histidine kinase [K07646; EC 2.7.13.3]
- ASU32_05255: DNA-binding response regulator [K07667]
- ASU32_05275: potassium-transporting ATPase subunit A [K01546]
- ASU32_05270: potassium-transporting ATPase subunit B [K01547; EC 7.2.2.6]
- ASU32_05265: potassium-transporting ATPase subunit C [K01548]
- ASU32_08610: tripartite tricarboxylate transporter TctA [K07793]
- ASU32_08605: Tricarboxylate transport protein TctB [K07794]
- ASU32_08600: tricarboxylic transporter [K07795]
- ASU32_13895: heme A synthase [K02259; EC 1.17.99.9]
- ASU32_05040: two-component sensor histidine kinase [K07653; EC 2.7.13.3]
- ASU32_05035: DNA-binding response regulator [K07669]
- ASU32_05045: peptidase S1 [K08372; EC 3.4.21.-]
- ASU32_01055: sensor histidine kinase [K07654; EC 2.7.13.3]
- ASU32_17695: sensor histidine kinase [K07654; EC 2.7.13.3]
- ASU32_17700: DNA-binding response regulator [K07670]
- ASU32_00005: chromosomal replication initiation protein DnaA [K02313]
- ASU32_01165: hypothetical protein [K07260; EC 3.4.17.14]
- ASU32_14030: peptidase M15 [K07260; EC 3.4.17.14]
- ASU32_01595: CoA ester lyase [K01644; EC 4.1.3.34]
- ASU32_04865: CoA ester lyase [K01644; EC 4.1.3.34]
- ASU32_14780: CoA ester lyase [K01644; EC 4.1.3.34]
- ASU32_19290: CoA ester lyase [K01644; EC 4.1.3.34]
- ASU32_20160: hypothetical protein [K07778; EC 2.7.13.3]
- ASU32_20165: DNA-binding response regulator [K07693]
- ASU32_00520: histidine kinase [K07682; EC 2.7.13.3]
- ASU32_18970: hypothetical protein [K07682; EC 2.7.13.3]
- ASU32_19505: histidine kinase [K07682; EC 2.7.13.3]
- ASU32_23500: hypothetical protein [K07682; EC 2.7.13.3]
- ASU32_00515: DNA-binding response regulator [K07695]
- ASU32_19500: DNA-binding response regulator [K07695]
- ASU32_23490: DNA-binding response regulator [K07695]
- ASU32_22145: ATPase [K02283; EC 7.4.2.8]
- ASU32_22140: hypothetical protein [K12510]
- ASU32_22135: pilus assembly protein TadC [K12511]
- ASU32_08795: [protein-PII] uridylyltransferase [K00990; EC 2.7.7.59]
- ASU32_08790: transcriptional regulator [K04751]
- ASU32_14985: type I glutamate--ammonia ligase [K01915; EC 6.3.1.2]
- ASU32_15025: glutamine synthetase [K01915; EC 6.3.1.2]
- ASU32_16280: glutamine synthetase [K01915; EC 6.3.1.2]
- ASU32_01910: acetyl-CoA acetyltransferase [K00626; EC 2.3.1.9]
- ASU32_02320: acetyl-CoA acetyltransferase [K00626; EC 2.3.1.9]
- ASU32_06500: acetyl-CoA acetyltransferase [K00626; EC 2.3.1.9]
- ASU32_07140: acetyl-CoA acetyltransferase [K00626; EC 2.3.1.9]
- ASU32_09970: acetyl-CoA acetyltransferase [K00626; EC 2.3.1.9]
- ASU32_21750: acetyl-CoA acetyltransferase [K00626; EC 2.3.1.9]
- ASU32_23715: acetyl-CoA acetyltransferase [K00626; EC 2.3.1.9]
- ASU32_10995: C4-dicarboxylate transporter DctA [K11103]
- ASU32_20530: C4-dicarboxylate transporter DctA [K11103]
- ASU32_22265: Crp/Fnr family transcriptional regulator [K10914]
- ASU32_02410: glutaminase A [K01425; EC 3.5.1.2]
- ASU32_20350: cytochrome ubiquinol oxidase subunit I [K00425; EC 7.1.1.7]
- ASU32_20345: cytochrome d ubiquinol oxidase subunit II [K00426; EC 7.1.1.7]
- ASU32_15120: protein tyrosine phosphatase [K25307; EC 3.1.3.48]

Name of this pathway: Two-component system - Tsukamurella tyrosinosolvens
KEGG pathway tsm02020
Class: Environmental Information Processing > Signal transduction

Two-component signal transduction systems enable bacteria to sense, respond, and adapt to changes in their environment or in their intracellular state. Each two-component system consists of a sensor protein-histidine kinase (HK) and a response regulator (RR). In the prototypical two-component pathway, the sensor HK phosphorylates its own conserved His residue in response to a signal(s) in the environment. Subsequently, the phosphoryl group of HK is transferred onto a specific Asp residue on the RR. The activated RR can then effect changes in cellular physiology, often by regulating gene expression. Two-component pathways thus often enable cells to sense and respond to stimuli by inducing changes in transcription.
